Cysteine and methionine metabolism - Spiroplasma citri
KEGG pathway sck00270
Organism: Spiroplasma citri (Prokaryotes > Bacteria > Mycoplasmatota > Spiroplasma)
Genes are placed on KEGG's reference pathway by orthology. The organism may not use every step.
Class: Metabolism > Amino acid metabolism

Methionine degradation (module M00035, partly present)
Step 1: L-Methionine => S-Adenosyl-L-methionine. Orthophosphate + Diphosphate + S-Adenosyl-L-methionine <=> ATP + L-Methionine + H2O (R00177, EC 2.5.1.6). Catalysed by S-adenosylmethionine synthetase: metK (SCITRI_00168).
Step 2: S-Adenosyl-L-methionine => S-Adenosyl-L-homocysteine. S-Adenosyl-L-methionine + DNA cytosine <=> S-Adenosyl-L-homocysteine + 5-Methylcytosine in DNA (R04858, EC 2.1.1.37). Catalysed by DNA (cytosine-5)-methyltransferase 1: dcm2 (SCITRI_00613).
Step 3: S-Adenosyl-L-homocysteine => L-Homocysteine. Reaction R00192. No gene is listed for this step.
Step 4: L-Serine + L-Homocysteine => L-Cystathionine. Reaction R01290. No gene is listed for this step.

Further reactions
- 5'-Methylthioadenosine => 5-Methylthio-D-ribose. 5'-Methylthioadenosine + H2O <=> Adenine + 5-Methylthio-D-ribose (R01401, EC 3.2.2.9). Catalysed by adenosylhomocysteine nucleosidase: pfs (SCITRI_001021).
- S-Adenosyl-L-homocysteine => S-Ribosyl-L-homocysteine. S-Adenosyl-L-homocysteine + H2O <=> S-Ribosyl-L-homocysteine + Adenine (R00194, EC 3.2.2.9). Catalysed by adenosylhomocysteine nucleosidase: pfs.
- Mercaptopyruvate => 3-Mercaptolactate. 3-Mercaptolactate + NAD+ <=> Mercaptopyruvate + NADH + H+ (R03104, EC 1.1.1.27). Catalysed by L-lactate dehydrogenase: SCITRI_001285.
